L-asparagine biosynthesis in Marmota marmota marmota

Class: Amino-acid biosynthesis. Proteins placed by automatic annotation (unreviewed entries).

Sub-pathway: L-asparagine from L-aspartate (L-Gln route)
Step 1 of 1: asparagine synthase (glutamine-hydrolyzing) (EC 6.3.5.4). Genes: ASNS (A0A8C5ZHY0)
  L-aspartate + L-glutamine + ATP + H2O = L-asparagine + L-glutamate + AMP + diphosphate + H(+) [RHEA:12228]
